Organism: Rhodococcus pyridinivorans. Proteins placed by automatic annotation (unreviewed entries).

Member: UDP-glucose--hexose-1-phosphate uridylyltransferase (EC 2.7.7.12). Genes: galT (INP59_19525, A0A7M2XJW2)
  alpha-D-galactose 1-phosphate + UDP-alpha-D-glucose = alpha-D-glucose 1-phosphate + UDP-alpha-D-galactose [RHEA:13989]
Member: UDP-glucose 4-epimerase (EC 5.1.3.2). Genes: galE (INP59_09950, A0A7M2XTG8)
  UDP-alpha-D-glucose = UDP-alpha-D-galactose [RHEA:22168]

Pathway: galactose metabolism (carbohydrate metabolism) in Rhodococcus pyridinivorans.
